Organism: Reinekea blandensis MED297. Proteins placed by automatic annotation (unreviewed entries).

Sub-pathway: malonyl-CoA from acetyl-CoA
Step 1 of 1: biotin carboxylase (EC 6.3.4.14). Genes: MED297_03652 (A4BFT5)
  N(6)-biotinyl-L-lysyl-[protein] + hydrogencarbonate + ATP = N(6)-carboxybiotinyl-L-lysyl-[protein] + ADP + phosphate + H(+) [RHEA:13501]
Step 1 of 1: acetyl-CoA carboxytransferase (EC 2.1.3.15). Genes: accA (MED297_13487, A4BCH3), accD (MED297_17827, A4BHC8)
  N(6)-carboxybiotinyl-L-lysyl-[protein] + acetyl-CoA = N(6)-biotinyl-L-lysyl-[protein] + malonyl-CoA [RHEA:54728]

Pathway: malonyl-CoA biosynthesis (lipid metabolism) in Reinekea blandensis MED297.
